Organism: Tistlia consotensis USBA 355. Proteins placed by automatic annotation (unreviewed entries).

Sub-pathway: XMP from IMP
Step 1 of 1: IMP dehydrogenase (EC 1.1.1.205). Genes: guaB (SAMN05428998_102278, A0A1Y6B944)
  IMP + NAD(+) + H2O = XMP + NADH + H(+) [RHEA:11708]

Pathway: XMP biosynthesis via de novo pathway (purine metabolism) in Tistlia consotensis USBA 355.
